Glycine, serine, alanine, and threonine metabolism in Vitreoscilla filiformis ATCC 15551
Subsystem of EMBL GEMs Vitreoscilla filiformis ATCC 15551, a genome-scale metabolic model of Vitreoscilla filiformis ATCC 15551. It holds 3 reactions and 3 genes.
The model file names no subsystems; reactions are grouped by the subsystem or pathway that their identifiers have in BiGG, VMH, KEGG or MetaCyc, so a group may be only a fragment of its pathway.

- L-Homoserine + NAD+ <-> L-Aspartate 4-semialdehyde + H+ + NADH in the cytosol. HSDx (EC 1.1.1.3), encoded by WP_089417334.1.
- L-Allo-threonine -> Acetaldehyde + Glycine in the cytosol. L-allo-Threonine Aldolase (EC 4.1.2.5), encoded by WP_089415876.1 or WP_089416567.1.
- L-Threonine -> Acetaldehyde + Glycine in the cytosol. Threonine aldolase (EC 4.1.2.5), encoded by WP_089416567.1.

Genes: WP_089417334.1, WP_089415876.1, WP_089416567.1